(R)-pantothenate biosynthesis in Thermocatellispora tengchongensis

Class: Cofactor biosynthesis. Proteins placed by automatic annotation (unreviewed entries).

Sub-pathway: (R)-pantoate from 3-methyl-2-oxobutanoate
Step 1 of 2: 3-methyl-2-oxobutanoate hydroxymethyltransferase (EC 2.1.2.11). Genes: panB (HNP84_002512, A0A840P4K4)
  (6R)-5,10-methylene-5,6,7,8-tetrahydrofolate + 3-methyl-2-oxobutanoate + H2O = 2-dehydropantoate + (6S)-5,6,7,8-tetrahydrofolate [RHEA:11824]
Step 2 of 2: 2-dehydropantoate 2-reductase (EC 1.1.1.169). Genes: HNP84_007572 (A0A840PFQ0), HNP84_007732 (A0A840PG60)
  (R)-pantoate + NADP(+) = 2-dehydropantoate + NADPH + H(+) [RHEA:16233]

Sub-pathway: beta-alanine from L-aspartate
Step 1 of 1: aspartate 1-decarboxylase (EC 4.1.1.11). Genes: panD (HNP84_010085, A0A840PLD6), panD (HNP84_008846, A0A840PM56)
  L-aspartate + H(+) = beta-alanine + CO2 [RHEA:19497]

Sub-pathway: (R)-pantothenate from (R)-pantoate and beta-alanine
Step 1 of 1: pantoate--beta-alanine ligase (AMP-forming) (EC 6.3.2.1). Genes: panC (HNP84_010086, A0A840PN07)
  (R)-pantoate + beta-alanine + ATP = (R)-pantothenate + AMP + diphosphate + H(+) [RHEA:10912]
